MapMan bin: Cell cycle organisation > mitosis and meiosis > metaphase to anaphase transition > Anaphase-Promoting Complex/Cyclosome (APC/C)-dependent ubiquitination
Species: Phyllostachys edulis
Database: MapMan bin assignment (PLAZA 5.0)
Identifier: 13.3.3.1
Parent bin: Cell cycle organisation > mitosis and meiosis > metaphase to anaphase transition
Child terms with annotated genes: Cell cycle organisation > mitosis and meiosis > metaphase to anaphase transition > Anaphase-Promoting Complex/Cyclosome (APC/C)-dependent ubiquitination > APC/C E3 ubiquitin protein ligase complex (17); Cell cycle organisation > mitosis and meiosis > metaphase to anaphase transition > Anaphase-Promoting Complex/Cyclosome (APC/C)-dependent ubiquitination > E2 ubiquitin-conjugating protein (9); Cell cycle organisation > mitosis and meiosis > metaphase to anaphase transition > Anaphase-Promoting Complex/Cyclosome (APC/C)-dependent ubiquitination > activator protein (FZR) (4); Cell cycle organisation > mitosis and meiosis > metaphase to anaphase transition > Anaphase-Promoting Complex/Cyclosome (APC/C)-dependent ubiquitination > activator protein (CDC20) (4); Cell cycle organisation > mitosis and meiosis > metaphase to anaphase transition > Anaphase-Promoting Complex/Cyclosome (APC/C)-dependent ubiquitination > regulatory protein (OSD1/UVI4) (3)

Cell cycle organisation > mitosis and meiosis > metaphase to anaphase transition > Anaphase-Promoting Complex/Cyclosome (APC/C)-dependent ubiquitination > APC/C E3 ubiquitin protein ligase complex (17):
PH02Gene11321, PH02Gene14158, PH02Gene18043, PH02Gene19115, PH02Gene20623, PH02Gene26689, PH02Gene26895, PH02Gene27045, PH02Gene28136, PH02Gene29196, PH02Gene30108, PH02Gene38791, PH02Gene40385, PH02Gene42072, PH02Gene42075, PH02Gene42076, PH02Gene46543

Cell cycle organisation > mitosis and meiosis > metaphase to anaphase transition > Anaphase-Promoting Complex/Cyclosome (APC/C)-dependent ubiquitination > E2 ubiquitin-conjugating protein (9):
- PH02Gene26477
- PH02Gene13191
- PH02Gene12224
- PH02Gene23153
- PH02Gene29203
- PH02Gene04737
- PH02Gene45234
- PH02Gene27827
- PH02Gene00989

Cell cycle organisation > mitosis and meiosis > metaphase to anaphase transition > Anaphase-Promoting Complex/Cyclosome (APC/C)-dependent ubiquitination > activator protein (FZR) (4):
- PH02Gene00892
- PH02Gene10065
- PH02Gene20428
- PH02Gene23949

Cell cycle organisation > mitosis and meiosis > metaphase to anaphase transition > Anaphase-Promoting Complex/Cyclosome (APC/C)-dependent ubiquitination > activator protein (CDC20) (4):
PH02Gene12792 PH02Gene08773 PH02Gene10201 PH02Gene03774

Cell cycle organisation > mitosis and meiosis > metaphase to anaphase transition > Anaphase-Promoting Complex/Cyclosome (APC/C)-dependent ubiquitination > regulatory protein (OSD1/UVI4) (3):
PH02Gene04728 PH02Gene04026 PH02Gene16196
